Fatty acid beta-oxidation in Bos indicus

Class: Lipid metabolism. Proteins placed by automatic annotation (unreviewed entries).

Member: carnitine O-palmitoyltransferase (EC 2.3.1.21); carnitine O-octanoyltransferase (EC 2.3.1.137). Genes: CPT2 (A0A6P5B7Z0)
  (R)-carnitine + hexadecanoyl-CoA = O-hexadecanoyl-(R)-carnitine + CoA [RHEA:12661]
  octanoyl-CoA + (R)-carnitine = O-octanoyl-(R)-carnitine + CoA [RHEA:17177]
  4,8-dimethylnonanoyl-CoA + (R)-carnitine = O-4,8-dimethylnonanoyl-(R)-carnitine + CoA [RHEA:44860]
  tetradecanoyl-CoA + (R)-carnitine = O-tetradecanoyl-(R)-carnitine + CoA [RHEA:44832]
  (9Z)-tetradecenoyl-CoA + (R)-carnitine = O-(9Z)-tetradecenoyl-(R)-carnitine + CoA [RHEA:44848]
  eicosanoyl-CoA + (R)-carnitine = O-eicosanoyl-(R)-carnitine + CoA [RHEA:44844]
  (5Z)-tetradecenoyl-CoA + (R)-carnitine = O-(5Z)-tetradecenoyl-(R)-carnitine + CoA [RHEA:44852]
  (R)-carnitine + (9Z)-octadecenoyl-CoA = O-(9Z)-octadecenoyl-(R)-carnitine + CoA [RHEA:44856]
  decanoyl-CoA + (R)-carnitine = O-decanoyl-(R)-carnitine + CoA [RHEA:44828]
  (R)-carnitine + octadecanoyl-CoA = O-octadecanoyl-(R)-carnitine + CoA [RHEA:44840]
  dodecanoyl-CoA + (R)-carnitine = O-dodecanoyl-R-carnitine + CoA [RHEA:40279]
Member: enoyl-CoA hydratase (EC 4.2.1.17); long-chain-3-hydroxyacyl-CoA dehydrogenase (EC 1.1.1.211). Genes: HADHA (A0A6P5CKG3)
  a (3S)-3-hydroxyacyl-CoA = a (2E)-enoyl-CoA + H2O [RHEA:16105]
  a 4-saturated-(3S)-3-hydroxyacyl-CoA = a (3E)-enoyl-CoA + H2O [RHEA:20724]
  (3S)-hydroxyhexadecanoyl-CoA + NAD(+) = 3-oxohexadecanoyl-CoA + NADH + H(+) [RHEA:31159]
  (3S)-hydroxydecanoyl-CoA + NAD(+) = 3-oxodecanoyl-CoA + NADH + H(+) [RHEA:31187]
  (3S)-hydroxyhexadecanoyl-CoA = (2E)-hexadecenoyl-CoA + H2O [RHEA:31163]
  (3S)-hydroxyoctanoyl-CoA + NAD(+) = 3-oxooctanoyl-CoA + NADH + H(+) [RHEA:31195]
  (3S)-3-hydroxydodecanoyl-CoA = (2E)-dodecenoyl-CoA + H2O [RHEA:31075]
  (3S)-3-hydroxydodecanoyl-CoA + NAD(+) = 3-oxododecanoyl-CoA + NADH + H(+) [RHEA:31179]
  (3S)-hydroxytetradecanoyl-CoA + NAD(+) = 3-oxotetradecanoyl-CoA + NADH + H(+) [RHEA:31167]
  (3S)-hydroxyoctanoyl-CoA = (2E)-octenoyl-CoA + H2O [RHEA:31199]
  1'-[1,2-di-(9Z,12Z-octadecadienoyl)-sn-glycero-3-phospho]-3'-[1-(9Z,12Z-octadecadienoyl)-sn-glycero-3-phospho]-glycerol + (9Z)-octadecenoyl-CoA = 1'-[1,2-di-(9Z,12Z-octadecadienoyl)-sn-glycero-3-phospho]-3'-[1-(9Z,12Z-octadecadienoyl)-2-(9Z-octadecenoyl)-sn-glycero-3-phospho]-glycerol + CoA [RHEA:43676]
  1'-[1,2-di-(9Z,12Z-octadecadienoyl)-sn-glycero-3-phospho]-3'-[1-(9Z,12Z-octadecadienoyl)-sn-glycero-3-phospho]-glycerol + hexadecanoyl-CoA = 1'-[1,2-di-(9Z,12Z-octadecadienoyl)-sn-glycero-3-phospho]-3'-[1-(9Z,12Z-octadecadienoyl)-2-hexadecanoyl-sn-glycero-3-phospho]-glycerol + CoA [RHEA:43680]
  a long-chain (3S)-3-hydroxy fatty acyl-CoA + NAD(+) = a long-chain 3-oxo-fatty acyl-CoA + NADH + H(+) [RHEA:52656]
  1'-[1,2-di-(9Z,12Z-octadecadienoyl)-sn-glycero-3-phospho]-3'-[1-(9Z,12Z-octadecadienoyl)-sn-glycero-3-phospho]-glycerol + (9Z,12Z)-octadecadienoyl-CoA = 1',3'-bis-[1,2-di-(9Z,12Z-octadecadienoyl)-sn-glycero-3-phospho]-glycerol + CoA [RHEA:43672]
Member: 3-hydroxyacyl-CoA dehydrogenase (EC 1.1.1.35); enoyl-CoA hydratase (EC 4.2.1.17); Delta(3)-Delta(2)-enoyl-CoA isomerase (EC 5.3.3.8). Genes: EHHADH (A0A6P5B6K2)
  a (3S)-3-hydroxyacyl-CoA + NAD(+) = a 3-oxoacyl-CoA + NADH + H(+) [RHEA:22432]
  a 4-saturated-(3S)-3-hydroxyacyl-CoA = a (3E)-enoyl-CoA + H2O [RHEA:20724]
  a (3E)-enoyl-CoA = a 4-saturated (2E)-enoyl-CoA [RHEA:45228]
  a (3Z)-enoyl-CoA = a 4-saturated (2E)-enoyl-CoA [RHEA:45900]
  (3S)-hydroxyhexadecanoyl-CoA + NAD(+) = 3-oxohexadecanoyl-CoA + NADH + H(+) [RHEA:31159]
  (3S)-hydroxyhexanoyl-CoA = (2E)-hexenoyl-CoA + H2O [RHEA:30547]
  (3S)-hydroxydecanoyl-CoA = (2E)-decenoyl-CoA + H2O [RHEA:31191]
  (3S)-hydroxydecanoyl-CoA + NAD(+) = 3-oxodecanoyl-CoA + NADH + H(+) [RHEA:31187]
  (3E)-decenoyl-CoA = (2E)-decenoyl-CoA [RHEA:45752]
  (3E)-hexenoyl-CoA = (2E)-hexenoyl-CoA [RHEA:45736]
  (3S)-hydroxyhexadecanoyl-CoA = (2E)-hexadecenoyl-CoA + H2O [RHEA:31163]
  (3E,5Z)-tetradecadienoyl-CoA = (2E,5Z)-tetradecadienoyl-CoA [RHEA:47464]
  (3Z)-hexenoyl-CoA = (2E)-hexenoyl-CoA [RHEA:45748]
  (3E,5Z)-octadienoyl-CoA = (2E,5Z)-octadienoyl-CoA [RHEA:49932]
  (3S)-hydroxyhexadecanedioyl-CoA + NAD(+) = 3-oxohexadecanedioyl-CoA + NADH + H(+) [RHEA:40267]
  (2S,3S)-3-hydroxy-2-methylbutanoyl-CoA = (2E)-2-methylbut-2-enoyl-CoA + H2O [RHEA:31119]
  (2E)-hexadecenedioyl-CoA + H2O = (3S)-hydroxyhexadecanedioyl-CoA [RHEA:40259]
Other members. Genes: ECH1 (A0A6P5D9P2), CPT1C (A0A6P5DDR3)
